Adenosylcobalamin biosynthesis in Providencia heimbachae ATCC 35613

Class: Cofactor biosynthesis. Proteins placed by automatic annotation (unreviewed entries).

Sub-pathway: adenosylcobalamin from cob(II)yrinate a,c-diamide
Step 2 of 7: corrinoid adenosyltransferase (EC 2.5.1.17). Genes: M998_0169 (A0A1B7K4E8)
  2 cob(II)alamin + reduced [electron-transfer flavoprotein] + 2 ATP = 2 adenosylcob(III)alamin + 2 triphosphate + oxidized [electron-transfer flavoprotein] + 3 H(+) [RHEA:28671]
  2 cob(II)yrinate a,c diamide + reduced [electron-transfer flavoprotein] + 2 ATP = 2 adenosylcob(III)yrinate a,c-diamide + 2 triphosphate + oxidized [electron-transfer flavoprotein] + 3 H(+) [RHEA:11528]

Sub-pathway: precorrin-2 from uroporphyrinogen III
Step 1 of 1: uroporphyrinogen-III C-methyltransferase (EC 2.1.1.107); precorrin-2 dehydrogenase (EC 1.3.1.76); sirohydrochlorin ferrochelatase (EC 4.99.1.4). Genes: cysG (M998_3034, A0A1B7JNU0)
  uroporphyrinogen III + 2 S-adenosyl-L-methionine = precorrin-2 + 2 S-adenosyl-L-homocysteine + H(+) [RHEA:32459]
  precorrin-2 + NAD(+) = sirohydrochlorin + NADH + 2 H(+) [RHEA:15613]
  siroheme + 2 H(+) = sirohydrochlorin + Fe(2+) [RHEA:24360]
